Organism: Humulus lupulus var. lupulus

Inferred computationally, by protein orthology, from the curated rice pathway; names of forms and residue numbers follow that pathway's proteins.

Steps in order:

Reaction 1: Aromatic-L-amino-acid decarboxylase
Inputs: L-Trp
Outputs: CO2 + tryptamine
Takes place in: cytosol
Catalysed by: Homologues of Tryptophan decarboxylase (LOC_OS08G04560.1), aromatic-L-amino-acid decarboxylase activity (EC 4.1.1.28)
Where:
  L-Trp = L-tryptophan zwitterion
  Homologues of Tryptophan decarboxylase (LOC_OS08G04560.1) = any of HUMLU_pri_002139F.g20.t1, HUMLU_pri_001553F.g40.t1, HUMLU_pri_001553F.g21.t1, HUMLU_pri_001553F.g32.t1, HUMLU_pri_000922F.g9.t1, HUMLU_pri_001014F.g54.t1, HUMLU_pri_001477F.g27.t1, HUMLU_pri_001553F.g2.t1, HUMLU_pri_002707F.g30.t1, HUMLU_pri_001014F.g59.t1, HUMLU_pri_001462F.g16.t1, HUMLU_pri_000129F.g42.t1, HUMLU_pri_001553F.g14.t1, HUMLU_pri_001553F.g30.t1, HUMLU_pri_002139F.g18.t1, HUMLU_pri_001014F.g55.t1, HUMLU_pri_001553F.g6.t1, HUMLU_pri_001553F.g8.t1, HUMLU_pri_001553F.g36.t1, HUMLU_pri_000129F.g33.t1, HUMLU_pri_006484F.g9.t1, HUMLU_pri_001014F.g62.t1, HUMLU_pri_005576F.g1.t1, HUMLU_pri_005576F.g8.t1, HUMLU_pri_002139F.g8.t1, HUMLU_pri_002139F.g22.t1, HUMLU_pri_005576F.g13.t1, HUMLU_pri_006484F.g7.t1, HUMLU_pri_006484F.g8.t1, HUMLU_pri_005076F.g7.t1, HUMLU_pri_001553F.g23.t1, HUMLU_pri_000326F.g117.t1, HUMLU_pri_006484F.g6.t1
Next: step 2
Leads on, in another pathway, to: tryptamine+H2O+O2->ammonia+indole acetaldehyde+H2O2; tryptamine+O2+NADPH->N-hydroxyl-tryptamine+H2O+NADP+; tryptamine+NAD(P)H+H++O2->serotonin+NAD(P)++H2

Reaction 2: Strictosidine synthase
Inputs: tryptamine + secologanin
Outputs: strictosidine + H2O
Takes place in: cytosol
Catalysed by: strictosidine synthase, strictosidine synthase activity (EC 3.5.99.13)
Where:
  strictosidine = 3alpha(S)-strictosidine
  strictosidine synthase = any of HUMLU_pri_006408F.g1.t1, Homologues of strictosidine synthase (LOC_OS09G20700.1), Homologues of strictosidine synthase (LOC_OS10G39710.1), HUMLU_pri_001780F.g7.t1, Homologues of strictosidine synthase (LOC_OS07G42250.1)
  Homologues of strictosidine synthase (LOC_OS09G20700.1) = any of HUMLU_pri_000188F.g30.t1, HUMLU_pri_000514F.g7.t1
  Homologues of strictosidine synthase (LOC_OS10G39710.1) = any of HUMLU_pri_002327F.g65.t1, HUMLU_pri_002655F.g5.t1, HUMLU_pri_002655F.g4.t1, HUMLU_pri_002327F.g64.t1
  Homologues of strictosidine synthase (LOC_OS07G42250.1) = any of HUMLU_pri_001096F.g5.t1, HUMLU_pri_003797F.g7.t1, HUMLU_pri_002327F.g63.t1, HUMLU_pri_002655F.g1.t1, HUMLU_pri_000595F.g14.t2, HUMLU_pri_008745F.g1.t1

Members (47): HUMLU_pri_000129F.g33.t1, HUMLU_pri_000129F.g42.t1, HUMLU_pri_000188F.g30.t1, HUMLU_pri_000326F.g117.t1, HUMLU_pri_000514F.g7.t1, HUMLU_pri_000595F.g14.t2, HUMLU_pri_000922F.g9.t1, HUMLU_pri_001014F.g54.t1, HUMLU_pri_001014F.g55.t1, HUMLU_pri_001014F.g59.t1, HUMLU_pri_001014F.g62.t1, HUMLU_pri_001096F.g5.t1, HUMLU_pri_001462F.g16.t1, HUMLU_pri_001477F.g27.t1, HUMLU_pri_001553F.g14.t1, HUMLU_pri_001553F.g2.t1, HUMLU_pri_001553F.g21.t1, HUMLU_pri_001553F.g23.t1, HUMLU_pri_001553F.g30.t1, HUMLU_pri_001553F.g32.t1, HUMLU_pri_001553F.g36.t1, HUMLU_pri_001553F.g40.t1, HUMLU_pri_001553F.g6.t1, HUMLU_pri_001553F.g8.t1, HUMLU_pri_001780F.g7.t1, HUMLU_pri_002139F.g18.t1, HUMLU_pri_002139F.g20.t1, HUMLU_pri_002139F.g22.t1, HUMLU_pri_002139F.g8.t1, HUMLU_pri_002327F.g63.t1, HUMLU_pri_002327F.g64.t1, HUMLU_pri_002327F.g65.t1, HUMLU_pri_002655F.g1.t1, HUMLU_pri_002655F.g4.t1, HUMLU_pri_002655F.g5.t1, HUMLU_pri_002707F.g30.t1, HUMLU_pri_003797F.g7.t1, HUMLU_pri_005076F.g7.t1, HUMLU_pri_005576F.g1.t1, HUMLU_pri_005576F.g13.t1, HUMLU_pri_005576F.g8.t1, HUMLU_pri_006408F.g1.t1, HUMLU_pri_006484F.g6.t1, HUMLU_pri_006484F.g7.t1, HUMLU_pri_006484F.g8.t1, HUMLU_pri_006484F.g9.t1, HUMLU_pri_008745F.g1.t1

Pathway: Secologanin and strictosidine biosynthesis
Plant Reactome R-HLP-1119438; GO: terpenoid biosynthetic process (GO:0016114)

Part of: Secondary metabolism